Regulon: Jcr4S01040.60 targets (part 6 of 6)
Species: Jatropha curcas
Database: PlantRegMap
Method: promoter scan with the factor's binding motif, no further support

Genes with the motif in their promoter, continued:
Jcr4S17786.10, Jcr4S17787.20, Jcr4S17794.10, Jcr4S17803.10, Jcr4S17821.10, Jcr4S17823.20, Jcr4S17827.10, Jcr4S17833.30, Jcr4S17840.10, Jcr4S17841.20, Jcr4S17846.10, Jcr4S17847.10, Jcr4S17852.30, Jcr4S17857.10, Jcr4S17863.10, Jcr4S17863.20, Jcr4S17864.10, Jcr4S17869.10, Jcr4S17877.10, Jcr4S17880.10, Jcr4S17891.10, Jcr4S17895.20, Jcr4S17915.10, Jcr4S17940.10, Jcr4S17940.20,
Jcr4S17944.20, Jcr4S17988.10, Jcr4S17995.10, Jcr4S17997.10, Jcr4S18001.10, Jcr4S18012.10, Jcr4S18062.10, Jcr4S18076.10, Jcr4S18093.10, Jcr4S18111.10, Jcr4S18115.10, Jcr4S18160.10, Jcr4S18195.10, Jcr4S18196.10, Jcr4S18230.10, Jcr4S18258.10, Jcr4S18277.10, Jcr4S18287.10, Jcr4S18292.10, Jcr4S18303.10, Jcr4S18322.10, Jcr4S18332.10, Jcr4S18336.10, Jcr4S18338.10, Jcr4S18361.10,
Jcr4S18368.10, Jcr4S18400.10, Jcr4S18401.10, Jcr4S18407.10, Jcr4S18409.10, Jcr4S18422.10, Jcr4S18431.20, Jcr4S18431.30, Jcr4S18460.10, Jcr4S18476.10, Jcr4S18488.10, Jcr4S18528.10, Jcr4S18546.10, Jcr4S18551.20, Jcr4S18559.10, Jcr4S18561.10, Jcr4S18565.10, Jcr4S18581.10, Jcr4S18622.10, Jcr4S18633.10, Jcr4S18635.10, Jcr4S18696.10, Jcr4S18698.10, Jcr4S18701.10, Jcr4S18724.10,
Jcr4S18727.10, Jcr4S18738.10, Jcr4S18763.10, Jcr4S18785.10, Jcr4S18792.20, Jcr4S18800.10, Jcr4S18804.20, Jcr4S18804.40, Jcr4S18807.10, Jcr4S18845.10, Jcr4S18868.10, Jcr4S18875.10, Jcr4S18891.10, Jcr4S18891.20, Jcr4S18924.10, Jcr4S18926.20, Jcr4S18931.10, Jcr4S18953.10, Jcr4S18960.10, Jcr4S18961.30, Jcr4S18964.20, Jcr4S18970.10, Jcr4S18982.20, Jcr4S19005.10, Jcr4S19006.20,
Jcr4S19020.10, Jcr4S19020.20, Jcr4S19039.10, Jcr4S19110.10, Jcr4S19114.10, Jcr4S19121.10, Jcr4S19127.20, Jcr4S19162.10, Jcr4S19165.10, Jcr4S19165.20, Jcr4S19170.10, Jcr4S19181.10, Jcr4S19181.20, Jcr4S19183.10, Jcr4S19185.20, Jcr4S19200.10, Jcr4S19204.10, Jcr4S19208.20, Jcr4S19219.10, Jcr4S19228.10, Jcr4S19244.10, Jcr4S19248.10, Jcr4S19257.10, Jcr4S19257.20, Jcr4S19258.10,
Jcr4S19264.30, Jcr4S19271.10, Jcr4S19273.10, Jcr4S19287.10, Jcr4S19303.10, Jcr4S19304.10, Jcr4S19314.20, Jcr4S19321.20, Jcr4S19324.10, Jcr4S19329.10, Jcr4S19358.20, Jcr4S19364.10, Jcr4S19370.10, Jcr4S19375.10, Jcr4S19378.10, Jcr4S19380.10, Jcr4S19386.10, Jcr4S19394.10, Jcr4S19411.20, Jcr4S19421.10, Jcr4S19425.10, Jcr4S19434.10, Jcr4S19448.10, Jcr4S19458.10, Jcr4S19467.10,
Jcr4S19467.20, Jcr4S19468.10, Jcr4S19469.10, Jcr4S19477.10, Jcr4S19502.10, Jcr4S19520.10, Jcr4S19522.10, Jcr4S19553.20, Jcr4S19561.10, Jcr4S19569.10, Jcr4S19575.10, Jcr4S19583.10, Jcr4S19588.10, Jcr4S19595.10, Jcr4S19596.10, Jcr4S19606.10, Jcr4S19615.10, Jcr4S19630.10, Jcr4S19638.20, Jcr4S19645.10, Jcr4S19654.10, Jcr4S19662.20, Jcr4S19681.10, Jcr4S19683.10, Jcr4S19688.20,
Jcr4S19689.10, Jcr4S19690.10, Jcr4S19696.10, Jcr4S19699.20, Jcr4S19706.10, Jcr4S19708.20, Jcr4S19709.10, Jcr4S19720.20, Jcr4S19726.20, Jcr4S19731.50, Jcr4S19737.10, Jcr4S19763.20, Jcr4S19766.10, Jcr4S19775.20, Jcr4S19780.10, Jcr4S19789.10, Jcr4S19792.10, Jcr4S19792.20, Jcr4S19793.10, Jcr4S19794.20, Jcr4S19794.30, Jcr4S19795.10, Jcr4S19799.10, Jcr4S19801.10, Jcr4S19807.10,
Jcr4S19808.30, Jcr4S19820.20, Jcr4S19828.10, Jcr4S19835.10, Jcr4S19837.20, Jcr4S19843.10, Jcr4S19844.10, Jcr4S19875.10, Jcr4S19879.10, Jcr4S19906.20, Jcr4S19921.10, Jcr4S19945.20, Jcr4S19946.10, Jcr4S19954.10, Jcr4S19957.10, Jcr4S19966.30, Jcr4S19969.20, Jcr4S19982.20, Jcr4S20003.20, Jcr4S20006.10, Jcr4S20015.20, Jcr4S20023.10, Jcr4S20023.20, Jcr4S20027.10, Jcr4S20028.20,
Jcr4S20030.20, Jcr4S20031.10, Jcr4S20032.10, Jcr4S20032.30, Jcr4S20032.40, Jcr4S20034.20, Jcr4S20035.10, Jcr4S20041.10, Jcr4S20042.50, Jcr4S20045.20, Jcr4S20048.30, Jcr4S20051.10, Jcr4S20056.30, Jcr4S20056.40, Jcr4S20064.20, Jcr4S20068.10, Jcr4S20068.20, Jcr4S20074.10, Jcr4S20074.20, Jcr4S20075.20, Jcr4S20078.10, Jcr4S20080.10, Jcr4S20089.10, Jcr4S20096.30, Jcr4S20108.20,
Jcr4S20118.20, Jcr4S20120.10, Jcr4S20130.30, Jcr4S20130.40, Jcr4S20134.10, Jcr4S20135.40, Jcr4S20139.20, Jcr4S20142.20, Jcr4S20142.30, Jcr4S20143.10, Jcr4S20146.10, Jcr4S20147.10, Jcr4S20148.20, Jcr4S20150.10, Jcr4S20150.20, Jcr4S20151.10, Jcr4S20160.20, Jcr4S20166.10, Jcr4S20167.20, Jcr4S20167.50, Jcr4S20173.20, Jcr4S20176.20, Jcr4S20178.10, Jcr4S20188.10, Jcr4S20196.10,
Jcr4S20200.10, Jcr4S20205.10, Jcr4S20207.20, Jcr4S20220.20, Jcr4S20224.20, Jcr4S20227.10, Jcr4S20228.10, Jcr4S20229.10, Jcr4S20229.20, Jcr4S20246.30, Jcr4S20246.40, Jcr4S20246.60, Jcr4S20247.10, Jcr4S20253.20, Jcr4S20256.10, Jcr4S20259.10, Jcr4S20261.10, Jcr4S20264.20, Jcr4S20266.20, Jcr4S20268.30, Jcr4S20275.30, Jcr4S20276.20, Jcr4S20277.20, Jcr4S20278.20, Jcr4S20279.20,
Jcr4S20282.10, Jcr4S20286.30, Jcr4S20288.20, Jcr4S20292.20, Jcr4S20294.10, Jcr4S20295.10, Jcr4S20305.20, Jcr4S20307.20, Jcr4S20307.30, Jcr4S20309.20, Jcr4S20312.20, Jcr4S20317.10, Jcr4S20319.10, Jcr4S20325.10, Jcr4S20336.20, Jcr4S20338.10, Jcr4S20339.30, Jcr4S20344.10, Jcr4S20348.30, Jcr4S20348.40, Jcr4S20350.10, Jcr4S20356.20, Jcr4S20357.10, Jcr4S20360.10, Jcr4S20366.10,
Jcr4S20367.10, Jcr4S20370.10, Jcr4S20370.20, Jcr4S20378.20, Jcr4S20379.20, Jcr4S20380.10, Jcr4S20385.20, Jcr4S20385.30, Jcr4S20388.10, Jcr4S20388.20, Jcr4S20389.10, Jcr4S20390.10, Jcr4S20393.10, Jcr4S20395.20, Jcr4S20396.10, Jcr4S20403.10, Jcr4S20413.10, Jcr4S20416.20, Jcr4S20426.20, Jcr4S20427.10, Jcr4S20427.20, Jcr4S20428.10, Jcr4S20434.10, Jcr4S20441.10, Jcr4S20446.10,
Jcr4S20458.20, Jcr4S20464.20, Jcr4S20475.10, Jcr4S20478.10, Jcr4S20484.10, Jcr4S20487.20, Jcr4S20499.10, Jcr4S20506.10, Jcr4S20507.10, Jcr4S20509.20, Jcr4S20514.10, Jcr4S20518.20, Jcr4S20518.30, Jcr4S20531.10, Jcr4S20531.30, Jcr4S20535.10, Jcr4S20539.10, Jcr4S20546.40, Jcr4S20553.10, Jcr4S20554.10, Jcr4S20556.20, Jcr4S20557.10, Jcr4S20566.20, Jcr4S20571.20, Jcr4S20578.10,
Jcr4S20580.10, Jcr4S20583.20, Jcr4S20586.10, Jcr4S20588.30, Jcr4S20596.20, Jcr4S20607.20, Jcr4S20617.10, Jcr4S20619.10, Jcr4S20623.10, Jcr4S20625.10, Jcr4S20632.10, Jcr4S20632.20, Jcr4S20633.10, Jcr4S20634.10, Jcr4S20641.50, Jcr4S20652.10, Jcr4S20654.30, Jcr4S20677.10, Jcr4S20682.30, Jcr4S20682.40, Jcr4S20690.10, Jcr4S20705.10, Jcr4S20709.10, Jcr4S20713.10, Jcr4S20721.10,
Jcr4S20723.10, Jcr4S20728.10, Jcr4S20728.30, Jcr4S20728.40, Jcr4S20733.20, Jcr4S20735.10, Jcr4S20737.50, Jcr4S20737.60, Jcr4S20739.10, Jcr4S20743.10, Jcr4S20749.20, Jcr4S20754.10, Jcr4S20755.20, Jcr4S20757.10, Jcr4S20766.20, Jcr4S20772.10, Jcr4S20773.20, Jcr4S20775.20, Jcr4S20775.30, Jcr4S20777.10, Jcr4S20781.10, Jcr4S20785.10, Jcr4S20794.20, Jcr4S20803.10, Jcr4S20806.10,
Jcr4S20810.10, Jcr4S20811.10, Jcr4S20811.20, Jcr4S20811.30, Jcr4S20818.10, Jcr4S20820.10, Jcr4S20820.20, Jcr4S20825.20, Jcr4S20831.10, Jcr4S20839.30, Jcr4S20839.40, Jcr4S20853.40, Jcr4S20871.10, Jcr4S20883.10, Jcr4S20885.30, Jcr4S20889.20, Jcr4S20901.10, Jcr4S20902.10, Jcr4S20926.20, Jcr4S20928.10, Jcr4S20929.20, Jcr4S20941.30, Jcr4S20945.10, Jcr4S20948.10, Jcr4S20950.20,
Jcr4S20957.10, Jcr4S20976.10, Jcr4S20988.10, Jcr4S20991.10, Jcr4S20996.10, Jcr4S21000.20, Jcr4S21004.10, Jcr4S21012.10, Jcr4S21026.30, Jcr4S21036.20, Jcr4S21038.20, Jcr4S21054.10, Jcr4S21064.20, Jcr4S21083.10, Jcr4S21089.10, Jcr4S21090.10, Jcr4S21098.10, Jcr4S21103.10, Jcr4S21111.20, Jcr4S21141.10, Jcr4S21144.20, Jcr4S21146.20, Jcr4S21151.10, Jcr4S21164.10, Jcr4S21168.30,
Jcr4S21191.10, Jcr4S21207.10, Jcr4S21215.10, Jcr4S21220.20, Jcr4S21221.10, Jcr4S21237.10, Jcr4S21241.10, Jcr4S21249.10, Jcr4S21267.10, Jcr4S21270.20, Jcr4S21278.20, Jcr4S21278.30, Jcr4S21283.30, Jcr4S21283.60, Jcr4S21285.30, Jcr4S21287.10, Jcr4S21287.20, Jcr4S21288.10, Jcr4S21289.10, Jcr4S21289.20, Jcr4S21290.20, Jcr4S21293.10, Jcr4S21293.30, Jcr4S21294.40, Jcr4S21297.10,
Jcr4S21299.20, Jcr4S21303.10, Jcr4S21318.20, Jcr4S21321.10, Jcr4S21323.10, Jcr4S21323.20, Jcr4S21327.30, Jcr4S21331.20, Jcr4S21338.20, Jcr4S21344.30, Jcr4S21348.10, Jcr4S21348.20, Jcr4S21352.10, Jcr4S21358.20, Jcr4S21363.10, Jcr4S21365.10, Jcr4S21370.20, Jcr4S21378.20, Jcr4S21382.10, Jcr4S21382.20, Jcr4S21383.20, Jcr4S21388.20, Jcr4S21392.20, Jcr4S21396.30, Jcr4S21405.20,
Jcr4S21405.30, Jcr4S21406.10, Jcr4S21407.30, Jcr4S21416.20, Jcr4S21425.20, Jcr4S21432.10, Jcr4S21433.30, Jcr4S21437.10, Jcr4S21443.20, Jcr4S21445.10, Jcr4S21453.10, Jcr4S21460.10, Jcr4S21462.30, Jcr4S21465.30, Jcr4S21479.10, Jcr4S21480.20, Jcr4S21485.20, Jcr4S21493.20, Jcr4S21497.10, Jcr4S21498.10, Jcr4S21504.10, Jcr4S21506.10, Jcr4S21507.10, Jcr4S21507.20, Jcr4S21507.30,
Jcr4S21512.20, Jcr4S21512.50, Jcr4S21518.10, Jcr4S21519.10, Jcr4S21522.10, Jcr4S21525.20, Jcr4S21525.30, Jcr4S21529.10, Jcr4S21535.20, Jcr4S21542.20, Jcr4S21548.20, Jcr4S21549.10, Jcr4S21550.20, Jcr4S21554.10, Jcr4S21557.10, Jcr4S21558.10, Jcr4S21576.20, Jcr4S21580.20, Jcr4S21594.10, Jcr4S21596.10, Jcr4S21600.20, Jcr4S21605.10, Jcr4S21607.10, Jcr4S21609.10, Jcr4S21627.10,
Jcr4S21629.10, Jcr4S21680.10, Jcr4S21719.10, Jcr4S21727.10, Jcr4S21783.10, Jcr4S21798.10, Jcr4S21920.20, Jcr4S21924.10, Jcr4S21938.40, Jcr4S21960.10, Jcr4S21961.10, Jcr4S21982.10, Jcr4S21985.10, Jcr4S21996.10, Jcr4S22003.10, Jcr4S22003.30, Jcr4S22036.10, Jcr4S22109.10, Jcr4S22120.10, Jcr4S22168.10, Jcr4S22172.10, Jcr4S22182.10, Jcr4S22191.10, Jcr4S22198.10, Jcr4S22248.10,
Jcr4S22297.10, Jcr4S22300.10, Jcr4S22313.20, Jcr4S22338.10, Jcr4S22344.10, Jcr4S22350.10, Jcr4S22362.10, Jcr4S22380.10, Jcr4S22388.10, Jcr4S22395.10, Jcr4S22404.10, Jcr4S22442.10, Jcr4S22492.20, Jcr4S22569.10, Jcr4S22578.10, Jcr4S22592.10, Jcr4S22592.20, Jcr4S22614.10, Jcr4S22614.30, Jcr4S22624.10, Jcr4S22642.10, Jcr4S22646.10, Jcr4S22663.10, Jcr4S22672.10, Jcr4S22704.20,
Jcr4S22720.10, Jcr4S22720.20, Jcr4S22721.10, Jcr4S22762.10, Jcr4S22763.10, Jcr4S22763.20, Jcr4S22831.10, Jcr4S22855.10, Jcr4S22880.10, Jcr4S22922.10, Jcr4S22933.20, Jcr4S22963.20, Jcr4S23020.10, Jcr4S23024.10, Jcr4S23025.10, Jcr4S23034.10, Jcr4S23039.10, Jcr4S23057.10, Jcr4S23059.10, Jcr4S23076.10, Jcr4S23078.10, Jcr4S23079.20, Jcr4S23086.10, Jcr4S23095.10, Jcr4S23109.10,
Jcr4S23113.20, Jcr4S23118.10, Jcr4S23123.10, Jcr4S23138.20, Jcr4S23153.10, Jcr4S23155.10, Jcr4S23161.10, Jcr4S23179.10, Jcr4S23187.10, Jcr4S23193.10, Jcr4S23202.10, Jcr4S23214.10, Jcr4S23215.10, Jcr4S23233.10, Jcr4S23319.10, Jcr4S23324.10, Jcr4S23352.10, Jcr4S23356.10, Jcr4S23363.10, Jcr4S23364.10, Jcr4S23398.10, Jcr4S23425.10, Jcr4S23455.10, Jcr4S23476.10, Jcr4S23516.10,
Jcr4S23522.10, Jcr4S23581.10, Jcr4S23625.10, Jcr4S23636.10, Jcr4S23691.10, Jcr4S23714.20, Jcr4S23811.10, Jcr4S23826.10, Jcr4S23831.10, Jcr4S23844.10, Jcr4S23844.20, Jcr4S23870.10, Jcr4S23939.10, Jcr4S24059.10, Jcr4S24070.40, Jcr4S24113.10, Jcr4S24119.20, Jcr4S24144.10, Jcr4S24165.10, Jcr4S24227.10, Jcr4S24285.10, Jcr4S24290.20, Jcr4S24290.40, Jcr4S24329.10, Jcr4S24351.10,
Jcr4S24365.10, Jcr4S24373.10, Jcr4S24413.10, Jcr4S24425.10, Jcr4S24446.30, Jcr4S24449.10, Jcr4S24471.10, Jcr4S24487.10, Jcr4S24487.20, Jcr4S24491.10, Jcr4S24492.10, Jcr4S24498.10, Jcr4S24509.10, Jcr4S24512.10, Jcr4S24557.10, Jcr4S24572.10, Jcr4S24598.20, Jcr4S24621.10, Jcr4S24641.10, Jcr4S24663.10, Jcr4S24664.10, Jcr4S24664.20, Jcr4S24672.10, Jcr4S24677.10, Jcr4S24687.10,
Jcr4S24699.10, Jcr4S24702.10, Jcr4S24719.20, Jcr4S24720.10, Jcr4S24731.10, Jcr4S24760.10, Jcr4S24769.10, Jcr4S24812.10, Jcr4S24834.10, Jcr4S24844.10, Jcr4S24847.10, Jcr4S24886.20, Jcr4S24909.10, Jcr4S24911.10, Jcr4S24935.10, Jcr4S24937.30, Jcr4S24949.10, Jcr4S24993.10, Jcr4S24993.30, Jcr4S24994.10, Jcr4S25001.10, Jcr4S25017.10, Jcr4S25024.10, Jcr4S25024.20, Jcr4S25045.10,
Jcr4S25056.10, Jcr4S25070.10, Jcr4S25099.10, Jcr4S25109.20, Jcr4S25112.10, Jcr4S25130.10, Jcr4S25166.10, Jcr4S25179.10, Jcr4S25191.10, Jcr4S25217.10, Jcr4S25232.10, Jcr4S25234.10, Jcr4S25247.10, Jcr4S25247.20, Jcr4S25260.10, Jcr4S25262.10, Jcr4S25262.20, Jcr4S25268.10, Jcr4S25280.10, Jcr4S25287.10, Jcr4S25289.10, Jcr4S25295.10, Jcr4S25316.10, Jcr4S25319.10, Jcr4S25359.10,
Jcr4S25376.10, Jcr4S25384.10, Jcr4S25393.20, Jcr4S25398.10, Jcr4S25415.10, Jcr4S25416.20, Jcr4S25426.10, Jcr4S25441.20, Jcr4S25463.10, Jcr4S25467.10, Jcr4S25474.10, Jcr4S25476.10, Jcr4S25476.20, Jcr4S25492.10, Jcr4S25514.10, Jcr4S25515.10, Jcr4S25527.10, Jcr4S25527.20, Jcr4S25534.10, Jcr4S25548.10, Jcr4S25559.10, Jcr4S25636.10, Jcr4S25638.10, Jcr4S25656.10, Jcr4S25660.30,
Jcr4S25671.20, Jcr4S25684.10, Jcr4S25694.40, Jcr4S25697.10, Jcr4S25759.10, Jcr4S25763.10, Jcr4S25764.10, Jcr4S25769.10, Jcr4S25781.10, Jcr4S25791.20, Jcr4S25797.10, Jcr4S25805.10, Jcr4S25815.10, Jcr4S25817.10, Jcr4S25838.10, Jcr4S25839.10, Jcr4S25840.10, Jcr4S25840.20, Jcr4S25848.20, Jcr4S25852.10, Jcr4S25858.10, Jcr4S25865.20, Jcr4S25878.10, Jcr4S25892.10, Jcr4S25906.20,
Jcr4S25912.10, Jcr4S25922.20, Jcr4S25928.10, Jcr4S25931.20, Jcr4S25937.10, Jcr4S25941.20, Jcr4S25943.10, Jcr4S25955.20, Jcr4S25960.10, Jcr4S25967.20, Jcr4S25975.10, Jcr4S25975.20, Jcr4S25980.10, Jcr4S25984.10, Jcr4S25986.10, Jcr4S25989.10, Jcr4S25990.20, Jcr4S26003.10, Jcr4S26005.10, Jcr4S26021.10, Jcr4S26024.10, Jcr4S26025.10, Jcr4S26044.10, Jcr4S26056.10, Jcr4S26061.10,
Jcr4S26067.10, Jcr4S26071.10, Jcr4S26082.20, Jcr4S26086.10, Jcr4S26090.30, Jcr4S26097.10, Jcr4S26102.10, Jcr4S26104.10, Jcr4S26105.10, Jcr4S26109.10, Jcr4S26110.10, Jcr4S26111.10, Jcr4S26116.20, Jcr4S26118.10, Jcr4S26127.10, Jcr4S26128.10, Jcr4S26135.10, Jcr4S26141.10, Jcr4S26143.10, Jcr4S26146.10, Jcr4S26150.10, Jcr4S26151.10, Jcr4S26152.10, Jcr4S26163.20, Jcr4S26164.30,
Jcr4S26175.10, Jcr4S26181.10, Jcr4S26185.10, Jcr4S26193.20, Jcr4S26199.10, Jcr4S26211.10, Jcr4S26214.20, Jcr4S26217.20, Jcr4S26228.10, Jcr4S26233.10, Jcr4S26239.30, Jcr4S26247.10, Jcr4S26247.20, Jcr4S26247.30, Jcr4S26248.10, Jcr4S26254.10, Jcr4S26260.20, Jcr4S26268.10, Jcr4S26298.10, Jcr4S26371.10, Jcr4S26373.10, Jcr4S26374.10, Jcr4S26377.10, Jcr4S26385.10, Jcr4S26388.10,
Jcr4S26399.10, Jcr4S26403.20, Jcr4S26407.40, Jcr4S26411.10, Jcr4S26415.10, Jcr4S26427.10, Jcr4S26431.10, Jcr4S26468.10, Jcr4S26473.20, Jcr4S26473.30, Jcr4S26479.10, Jcr4S26484.10, Jcr4S26491.30, Jcr4S26500.10, Jcr4S26505.10, Jcr4S26521.20, Jcr4S26521.30, Jcr4S26529.20, Jcr4S26531.20, Jcr4S26535.10, Jcr4S26536.10, Jcr4S26536.30, Jcr4S26537.20, Jcr4S26538.10, Jcr4S26549.20,
Jcr4S26551.10, Jcr4S26555.10, Jcr4S26555.20, Jcr4S26557.10, Jcr4S26557.30, Jcr4S26565.30, Jcr4S26565.40, Jcr4S26565.50, Jcr4S26568.30, Jcr4S26569.10, Jcr4S26600.20, Jcr4S26600.30, Jcr4S26603.20, Jcr4S26610.10, Jcr4S26612.10, Jcr4S26619.30, Jcr4S26619.50, Jcr4S26625.10, Jcr4S26626.10, Jcr4S26626.20, Jcr4S26630.20, Jcr4S26648.30, Jcr4S26649.10, Jcr4S26651.10, Jcr4S26668.10,
Jcr4S26671.10, Jcr4S26685.10, Jcr4S26686.10, Jcr4S26686.20, Jcr4S26686.30, Jcr4S26691.10, Jcr4S26693.10, Jcr4S26696.10, Jcr4S26697.10, Jcr4S26704.30, Jcr4S26715.10, Jcr4S26717.30, Jcr4S26723.10, Jcr4S26724.10, Jcr4S26731.10, Jcr4S26742.10, Jcr4S26743.10, Jcr4S26745.10, Jcr4S26755.20, Jcr4S26762.10, Jcr4S26774.10, Jcr4S26777.20, Jcr4S26780.10, Jcr4S26780.20, Jcr4S26782.10,
Jcr4S26791.10, Jcr4S26796.10, Jcr4S26796.30, Jcr4S26802.10, Jcr4S26802.20, Jcr4S26809.20, Jcr4S26810.20, Jcr4S26810.30, Jcr4S26810.40, Jcr4S26810.50, Jcr4S26811.10, Jcr4S26811.20, Jcr4S26817.30, Jcr4S26818.10, Jcr4S26819.30, Jcr4S26820.20, Jcr4S26821.10, Jcr4S26823.10, Jcr4S26834.10, Jcr4S26835.10, Jcr4S26836.20, Jcr4S26842.20, Jcr4S26845.10, Jcr4S26848.20, Jcr4S26855.10,
Jcr4S26855.20, Jcr4S26857.20, Jcr4S26860.20, Jcr4S26860.40, Jcr4S26862.10, Jcr4S26863.10, Jcr4S26864.20, Jcr4S26865.20, Jcr4S26875.10, Jcr4S26877.10, Jcr4S26883.10, Jcr4S26887.10, Jcr4S26892.10, Jcr4S26892.20, Jcr4S26894.20, Jcr4S26902.10, Jcr4S26903.10, Jcr4S26904.10, Jcr4S26905.20, Jcr4S26909.10, Jcr4S26918.20, Jcr4S26930.10, Jcr4S26931.10, Jcr4S26937.20, Jcr4S26938.10,
Jcr4S26940.10, Jcr4S26941.20, Jcr4S26946.10, Jcr4S26946.20, Jcr4S26949.10, Jcr4S26951.10, Jcr4S26951.20, Jcr4S26954.10, Jcr4S26957.10, Jcr4S26962.10, Jcr4S26963.10, Jcr4S26964.10, Jcr4S26965.20, Jcr4S26971.10, Jcr4S26972.20, Jcr4S26973.20, Jcr4S26974.10, Jcr4S26975.10, Jcr4S26977.10, Jcr4S26978.10, Jcr4S26980.20, Jcr4S26981.10, Jcr4S26981.20, Jcr4S26982.20, Jcr4S26988.20,
Jcr4S26993.20, Jcr4S26996.30, Jcr4S27000.10, Jcr4S27008.10, Jcr4S27009.10, Jcr4S27018.20, Jcr4S27019.10, Jcr4S27024.10, Jcr4S27027.20, Jcr4S27032.20, Jcr4S27032.30, Jcr4S27046.20, Jcr4S27054.20, Jcr4S27059.20, Jcr4S27061.10, Jcr4S27062.20, Jcr4S27063.10, Jcr4S27065.20, Jcr4S27066.10, Jcr4S27075.30, Jcr4S27083.10, Jcr4S27087.10, Jcr4S27089.10, Jcr4S27090.30, Jcr4S27099.50,
Jcr4S27101.10, Jcr4S27110.10, Jcr4S27113.10, Jcr4S27119.10, Jcr4S27123.20, Jcr4S27133.10, Jcr4S27141.30, Jcr4S27143.10, Jcr4S27146.30, Jcr4S27171.20, Jcr4S27172.10, Jcr4S27173.10, Jcr4S27176.20, Jcr4S27179.20, Jcr4S27185.10, Jcr4S27247.10, Jcr4S27249.10, Jcr4S27256.10, Jcr4S27263.10, Jcr4S27266.10, Jcr4S27271.10, Jcr4S27284.10, Jcr4S27292.10, Jcr4S27293.20, Jcr4S27310.10,
Jcr4S27314.10, Jcr4S27323.10, Jcr4S27324.20, Jcr4S27341.10, Jcr4S27343.10, Jcr4S27349.10, Jcr4S27349.40, Jcr4S27353.10, Jcr4S27360.10, Jcr4S27365.20, Jcr4S27368.10, Jcr4S27372.10, Jcr4S27373.20, Jcr4S27376.10, Jcr4S27380.10, Jcr4S27380.20, Jcr4S27385.10, Jcr4S27392.10, Jcr4S27393.10, Jcr4S27399.10, Jcr4S27450.10, Jcr4S27470.10, Jcr4S27472.10, Jcr4S27493.10, Jcr4S27503.20,
Jcr4S27532.10, Jcr4S27538.10, Jcr4S27538.20, Jcr4S27539.40, Jcr4S27550.10, Jcr4S27571.20, Jcr4S27593.10, Jcr4S27607.10, Jcr4S27611.10, Jcr4S27614.10, Jcr4S27615.20, Jcr4S27617.10, Jcr4S27621.10, Jcr4S27694.10, Jcr4S27704.10, Jcr4S27707.10, Jcr4S27719.20, Jcr4S27730.10, Jcr4S27739.10, Jcr4S27748.10, Jcr4S27754.10, Jcr4S27754.20, Jcr4S27769.10, Jcr4S27776.10, Jcr4S27783.10,
Jcr4S27783.20, Jcr4S27784.10, Jcr4S27794.20, Jcr4S27795.10, Jcr4S27811.10, Jcr4S27827.10, Jcr4S27838.10, Jcr4S27846.10, Jcr4S27862.40, Jcr4S27876.30, Jcr4S27900.10, Jcr4S27906.10, Jcr4S27907.10, Jcr4S27920.10, Jcr4S27920.30, Jcr4S27925.20, Jcr4S27925.30, Jcr4S27955.20, Jcr4S27964.10, Jcr4S27965.20, Jcr4S27979.10, Jcr4S27980.10, Jcr4S27982.10, Jcr4S27996.10, Jcr4S27996.20,
Jcr4S28015.10, Jcr4S28018.20, Jcr4S28051.10, Jcr4S28058.10, Jcr4S28068.10, Jcr4S28076.10, Jcr4S28077.10, Jcr4S28079.20, Jcr4S28087.10, Jcr4S28102.10, Jcr4S28123.20, Jcr4S28133.20, Jcr4S28144.10, Jcr4S28157.10, Jcr4S28160.20, Jcr4S28167.30, Jcr4S28170.10, Jcr4S28172.20, Jcr4S28176.20, Jcr4S28177.20, Jcr4S28181.10, Jcr4S28192.10, Jcr4S28221.10, Jcr4S28224.10, Jcr4S28229.10,
Jcr4S28231.10, Jcr4S28232.20, Jcr4S28236.10, Jcr4S28238.10, Jcr4S28240.10, Jcr4S28244.20, Jcr4S28245.20, Jcr4S28247.20, Jcr4S28248.10, Jcr4S28249.20, Jcr4S28251.10, Jcr4S28256.30, Jcr4S28262.20, Jcr4S28263.10, Jcr4S28265.10, Jcr4S28268.10, Jcr4S28269.10, Jcr4S28270.10, Jcr4S28273.10, Jcr4S28275.20, Jcr4S28276.10, Jcr4S28277.10, Jcr4S28278.10, Jcr4S28278.20, Jcr4S28280.10,
Jcr4S28281.10, Jcr4S28281.20, Jcr4S28288.20, Jcr4S28288.30, Jcr4S28290.10, Jcr4S28293.10, Jcr4S28294.10, Jcr4S28298.10, Jcr4S28298.20, Jcr4S28299.30, Jcr4S28299.60, Jcr4S28300.20, Jcr4S28312.20, Jcr4S28312.30, Jcr4S28320.10, Jcr4S28322.20, Jcr4S28330.10, Jcr4S28331.10, Jcr4S28332.20, Jcr4S28332.30, Jcr4S28332.50, Jcr4S28333.10, Jcr4S28343.10, Jcr4S28346.10, Jcr4S28353.30,
Jcr4S28359.20, Jcr4S28359.30, Jcr4S28363.20, Jcr4S28376.20, Jcr4S28380.10, Jcr4S28380.20, Jcr4S28405.10, Jcr4S28408.20, Jcr4S28422.40, Jcr4S28423.30, Jcr4S28428.10, Jcr4S28428.30, Jcr4S28431.10, Jcr4S28432.10, Jcr4S28435.10, Jcr4S28444.10, Jcr4S28453.10, Jcr4S28454.10, Jcr4S28459.20, Jcr4S28469.10, Jcr4S28485.20, Jcr4S28493.10, Jcr4S28501.20, Jcr4S28501.30, Jcr4S28504.10,
Jcr4S28516.10, Jcr4S28516.20, Jcr4S28520.10, Jcr4S28526.20, Jcr4S28536.20, Jcr4S28536.30, Jcr4S28542.10, Jcr4S28555.10, Jcr4S28557.10, Jcr4S28561.20, Jcr4S28562.10, Jcr4S28563.20, Jcr4S28570.10, Jcr4S28573.20, Jcr4S28583.20, Jcr4S28585.10, Jcr4S28586.10, Jcr4S28592.10, Jcr4S28611.10, Jcr4S28623.10, Jcr4S28647.10, Jcr4S28650.10, Jcr4S28654.10, Jcr4S28656.20, Jcr4S28663.10,
Jcr4S28665.10, Jcr4U28769.10, Jcr4U28830.10, Jcr4U28836.10, Jcr4U28843.10, Jcr4U28853.20, Jcr4U28853.30, Jcr4U28858.10, Jcr4U28859.10, Jcr4U28860.40, Jcr4U28863.20, Jcr4U28864.10, Jcr4U28871.30, Jcr4U28880.20, Jcr4U28881.20, Jcr4U28882.10, Jcr4U28886.10, Jcr4U28887.10, Jcr4U28893.20, Jcr4U28894.20, Jcr4U28896.30, Jcr4U28901.40, Jcr4U28904.10, Jcr4U28911.10, Jcr4U28911.30,
Jcr4U28917.20, Jcr4U28921.10, Jcr4U28921.20, Jcr4U28922.20, Jcr4U28930.20, Jcr4U28931.20, Jcr4U28933.10, Jcr4U28938.10, Jcr4U28949.10, Jcr4U28951.10, Jcr4U28952.10, Jcr4U28955.20, Jcr4U28958.20, Jcr4U28960.10, Jcr4U28960.20, Jcr4U28964.10, Jcr4U28965.10, Jcr4U28965.30, Jcr4U28974.20, Jcr4U28976.20, Jcr4U28981.10, Jcr4U28983.20, Jcr4U28984.20, Jcr4U28989.20, Jcr4U28990.20,
Jcr4U28992.10, Jcr4U28993.10, Jcr4U28996.10, Jcr4U28999.20, Jcr4U29000.10, Jcr4U29000.20, Jcr4U29001.20, Jcr4U29002.20, Jcr4U29011.10, Jcr4U29018.20, Jcr4U29019.20, Jcr4U29020.10, Jcr4U29023.20, Jcr4U29030.20, Jcr4U29031.20, Jcr4U29035.10, Jcr4U29035.20, Jcr4U29038.50, Jcr4U29039.10, Jcr4U29042.10, Jcr4U29044.20, Jcr4U29046.10, Jcr4U29046.20, Jcr4U29046.40, Jcr4U29048.20,
Jcr4U29051.10, Jcr4U29054.10, Jcr4U29055.10, Jcr4U29062.10, Jcr4U29066.10, Jcr4U29074.10, Jcr4U29089.10, Jcr4U29094.10, Jcr4U29098.30, Jcr4U29104.20, Jcr4U29105.20, Jcr4U29106.20, Jcr4U29109.10, Jcr4U29112.20, Jcr4U29112.30, Jcr4U29119.10, Jcr4U29119.30, Jcr4U29126.10, Jcr4U29147.10, Jcr4U29153.10, Jcr4U29155.10, Jcr4U29164.10, Jcr4U29165.10, Jcr4U29166.10, Jcr4U29167.10,
Jcr4U29179.20, Jcr4U29181.10, Jcr4U29182.30, Jcr4U29185.20, Jcr4U29187.20, Jcr4U29190.30, Jcr4U29193.10, Jcr4U29200.20, Jcr4U29216.10, Jcr4U29222.10, Jcr4U29224.20, Jcr4U29226.30, Jcr4U29232.10, Jcr4U29273.10, Jcr4U29275.10, Jcr4U29295.10, Jcr4U29304.10, Jcr4U29315.10, Jcr4U29320.20, Jcr4U29322.10, Jcr4U29325.10, Jcr4U29335.10, Jcr4U29337.10, Jcr4U29347.20, Jcr4U29350.10,
Jcr4U29369.20, Jcr4U29378.10, Jcr4U29378.20, Jcr4U29391.10, Jcr4U29412.10, Jcr4U29412.20, Jcr4U29413.10, Jcr4U29414.20, Jcr4U29417.10, Jcr4U29418.30, Jcr4U29419.10, Jcr4U29423.10, Jcr4U29423.20, Jcr4U29427.20, Jcr4U29430.10, Jcr4U29432.10, Jcr4U29432.20, Jcr4U29439.10, Jcr4U29439.20, Jcr4U29439.30, Jcr4U29440.20, Jcr4U29441.30, Jcr4U29442.20, Jcr4U29442.30, Jcr4U29443.20,
Jcr4U29443.30, Jcr4U29481.20, Jcr4U29483.10, Jcr4U29489.20, Jcr4U29550.10, Jcr4U29554.10, Jcr4U29557.10, Jcr4U29609.10, Jcr4U29613.10, Jcr4U29617.10, Jcr4U29622.10, Jcr4U29639.10, Jcr4U29642.10, Jcr4U29658.10, Jcr4U29658.20, Jcr4U29664.10, Jcr4U29675.20, Jcr4U29681.10, Jcr4U29686.10, Jcr4U29689.10, Jcr4U29691.10, Jcr4U29692.10, Jcr4U29697.10, Jcr4U29709.20, Jcr4U29711.10,
Jcr4U29713.10, Jcr4U29717.20, Jcr4U29721.10, Jcr4U29722.20, Jcr4U29734.10, Jcr4U29766.10, Jcr4U29774.10, Jcr4U29794.10, Jcr4U29807.10, Jcr4U29811.10, Jcr4U29817.10, Jcr4U29824.10, Jcr4U29827.10, Jcr4U29828.10, Jcr4U29839.30, Jcr4U29843.20, Jcr4U29846.10, Jcr4U29848.10, Jcr4U29851.10, Jcr4U29858.10, Jcr4U29865.10, Jcr4U29873.30, Jcr4U29874.20, Jcr4U29876.20, Jcr4U29880.10,
Jcr4U29883.30, Jcr4U29884.10, Jcr4U29884.20, Jcr4U29890.10, Jcr4U29890.20, Jcr4U29891.10, Jcr4U29891.20, Jcr4U29904.10, Jcr4U29908.10, Jcr4U29909.10, Jcr4U29910.20, Jcr4U29910.30, Jcr4U29913.10, Jcr4U29914.10, Jcr4U29914.20, Jcr4U29916.20, Jcr4U29918.10, Jcr4U29920.10, Jcr4U29921.20, Jcr4U29921.30, Jcr4U29922.10, Jcr4U29923.10, Jcr4U29924.10, Jcr4U29924.20, Jcr4U29925.10,
Jcr4U29925.20, Jcr4U29927.20, Jcr4U29933.10, Jcr4U29933.20, Jcr4U29938.10, Jcr4U29947.10, Jcr4U30060.10, Jcr4U30166.10, Jcr4U30167.10, Jcr4U30192.10, Jcr4U30197.10, Jcr4U30254.10, Jcr4U30276.10, Jcr4U30341.10, Jcr4U30380.10, Jcr4U30386.10, Jcr4U30428.10, Jcr4U30434.10, Jcr4U30462.10, Jcr4U30466.10, Jcr4U30468.20, Jcr4U30470.30, Jcr4U30490.10, Jcr4U30491.10, Jcr4U30492.10,
Jcr4U30501.10, Jcr4U30517.10, Jcr4U30537.10, Jcr4U30544.10, Jcr4U30573.10, Jcr4U30575.10, Jcr4U30576.10, Jcr4U30580.10, Jcr4U30581.10, Jcr4U30586.10, Jcr4U30601.10, Jcr4U30654.20, Jcr4U30675.10, Jcr4U30675.20, Jcr4U30680.10, Jcr4U30700.10, Jcr4U30704.10, Jcr4U30705.10, Jcr4U30706.10, Jcr4U30709.10, Jcr4U30732.10, Jcr4U30745.20, Jcr4U30765.10, Jcr4U30767.20, Jcr4U30772.20,
Jcr4U30775.10, Jcr4U30797.10, Jcr4U30799.10, Jcr4U30800.10, Jcr4U30807.10, Jcr4U30809.20, Jcr4U30810.10, Jcr4U30814.10, Jcr4U30817.10, Jcr4U30822.10, Jcr4U30824.10, Jcr4U30835.10, Jcr4U30835.20, Jcr4U30841.10, Jcr4U30847.20, Jcr4U30851.10, Jcr4U30852.10, Jcr4U30877.10, Jcr4U30881.10, Jcr4U30891.10, Jcr4U30907.10, Jcr4U30912.10, Jcr4U30916.10, Jcr4U30916.30, Jcr4U30921.10,
Jcr4U30922.10, Jcr4U30923.10, Jcr4U30926.10, Jcr4U30939.10, Jcr4U30940.10, Jcr4U30942.20, Jcr4U30947.10, Jcr4U30950.10, Jcr4U30952.20, Jcr4U30955.10, Jcr4U30955.20, Jcr4U30956.10, Jcr4U30958.10, Jcr4U30965.10, Jcr4U30965.20, Jcr4U30967.10, Jcr4U30968.10, Jcr4U30972.10, Jcr4U30974.10, Jcr4U30975.10, Jcr4U30979.10, Jcr4U30980.20, Jcr4U30981.10, Jcr4U30984.20, Jcr4U30985.20,
Jcr4U30987.30, Jcr4U30988.10, Jcr4U30989.10, Jcr4U30989.30, Jcr4U30990.20, Jcr4U30992.20, Jcr4U30993.20, Jcr4U30996.10, Jcr4U30998.30, Jcr4U31000.10, Jcr4U31001.10, Jcr4U31002.20, Jcr4U31005.10, Jcr4U31005.20, Jcr4U31009.20, Jcr4U31010.10, Jcr4U31011.40, Jcr4U31019.10, Jcr4U31021.50, Jcr4U31022.20, Jcr4U31025.20, Jcr4U31028.20, Jcr4U31035.10, Jcr4U31036.20, Jcr4U31037.10,
Jcr4U31039.10, Jcr4U31040.10, Jcr4U31040.20, Jcr4U31041.20, Jcr4U31042.10, Jcr4U31042.20, Jcr4U31044.10, Jcr4U31045.10, Jcr4U31046.10, Jcr4U31047.10, Jcr4U31050.30, Jcr4U31054.10, Jcr4U31059.10, Jcr4U31060.10, Jcr4U31060.20, Jcr4U31062.20, Jcr4U31068.10, Jcr4U31068.20, Jcr4U31071.30, Jcr4U31082.30, Jcr4U31087.20, Jcr4U31096.20, Jcr4U31096.30, Jcr4U31109.30, Jcr4U31115.10,
Jcr4U31121.10, Jcr4U31127.10, Jcr4U31130.10, Jcr4U31166.20, Jcr4U31178.10, Jcr4U31181.20, Jcr4U31197.10, Jcr4U31199.20, Jcr4U31205.10, Jcr4U31209.10, Jcr4U31210.20, Jcr4U31211.10, Jcr4U31222.10, Jcr4U31223.10, Jcr4U31226.10, Jcr4U31227.10, Jcr4U31229.20, Jcr4U31238.20, Jcr4U31256.10, Jcr4U31259.10, Jcr4U31272.10, Jcr4U31276.10, Jcr4U31278.10, Jcr4U31301.20, Jcr4U31311.10,
Jcr4U31314.10, Jcr4U31316.10, Jcr4U31318.20, Jcr4U31319.10, Jcr4U31326.10, Jcr4U31334.10, Jcr4U31342.10, Jcr4U31346.10, Jcr4U31348.10, Jcr4U31352.20, Jcr4U31358.20, Jcr4U31362.10, Jcr4U31364.10, Jcr4U31370.20, Jcr4U31370.30, Jcr4U31376.10, Jcr4U31380.10, Jcr4U31389.10, Jcr4U31396.20, Jcr4U31400.10, Jcr4U31401.10, Jcr4U31403.10, Jcr4U31415.20, Jcr4U31421.10, Jcr4U31424.10,
Jcr4U31434.20, Jcr4U31443.10, Jcr4U31461.10, Jcr4U31484.10, Jcr4U31488.20, Jcr4U31499.10, Jcr4U31501.10, Jcr4U31526.10, Jcr4U31545.10, Jcr4U31552.10, Jcr4U31561.10, Jcr4U31569.10, Jcr4U31570.10, Jcr4U31579.10, Jcr4U31587.10, Jcr4U31589.10, Jcr4U31597.10, Jcr4U31636.10, Jcr4U31638.10, Jcr4U31639.10, Jcr4U31642.10, Jcr4U31652.10, Jcr4U31665.20, Jcr4U31678.10, Jcr4U31683.10,
Jcr4U31725.10, Jcr4U31730.10, Jcr4U31736.20, Jcr4U31738.10, Jcr4U31747.20, Jcr4U31750.10, Jcr4U31816.20, Jcr4U31829.10, Jcr4U31839.10, Jcr4U31841.10, Jcr4U31843.10, Jcr4U31851.20, Jcr4U31856.10, Jcr4U31869.10, Jcr4U31870.10, Jcr4U31874.10, Jcr4U31880.10, Jcr4U31891.20, Jcr4U31920.10, Jcr4U31925.10, Jcr4U31937.10, Jcr4U31954.10, Jcr4U31970.10, Jcr4U31974.10, Jcr4U31991.10,
Jcr4U32070.10, Jcr4U32077.10, Jcr4U32128.10, Jcr4U32128.20, Jcr4U32151.10, Jcr4U32223.10, Jcr4U32231.10, Jcr4U32241.10, Jcr4U32241.20, Jcr4U32245.10, Jcr4U32272.10, Jcr4U32287.10, Jcr4U32292.10, Jcr4U32292.20, Jcr4U32295.10, Jcr4U32330.10, Jcr4U32351.10, Jcr4U32356.10, Jcr4U32368.10, Jcr4U32404.10, Jcr4U32430.10, Jcr4U32433.10, Jcr4U32440.10, Jcr4U32478.10, Jcr4U32522.10,
Jcr4U32583.10, Jcr4U32622.10, Jcr4U32633.10, Jcr4U32664.10, Jcr4U32690.10, Jcr4U32727.10, Jcr4U32737.10, Jcr4U32762.10, Jcr4U32769.10, Jcr4U32806.10, Jcr4U32825.10, Jcr4U32910.10, Jcr4U32925.10, Jcr4U32928.10, Jcr4U32952.10, Jcr4U32987.10, Jcr4U33047.10, Jcr4U33047.20, Jcr4U33078.10, Jcr4U33145.10, Jcr4U33172.10, Jcr4U33208.10, Jcr4U33213.10, Jcr4U33257.10, Jcr4U33257.20,
Jcr4U33301.10, Jcr4U33308.10, Jcr4U33335.10, Jcr4U33379.10, Jcr4U33382.10, Jcr4U33385.10, Jcr4U33392.10, Jcr4U33408.20, Jcr4U33437.10, Jcr4U33481.10, Jcr4U33506.10, Jcr4U33539.10, Jcr4U33602.10, Jcr4U33637.10, Jcr4U33735.10, Jcr4U33782.10, Jcr4U33828.10, Jcr4U33831.10, Jcr4U34042.10, Jcr4U34092.10, Jcr4U34142.10, Jcr4U34209.10, Jcr4U34343.10, Jcr4U34676.10, Jcr4U34682.10,
Jcr4U34707.10, Jcr4U34757.10, Jcr4U34845.10, Jcr4U34886.10, Jcr4U34890.10, Jcr4U34950.10, Jcr4U35015.10, Jcr4U35091.10, Jcr4U35113.10, Jcr4U35115.10, Jcr4U35119.10, Jcr4U35152.10, Jcr4U35194.10, Jcr4U35266.10, Jcr4U35315.10, Jcr4U35460.10, Jcr4U35513.10, Jcr4U35545.10, Jcr4U35562.10, Jcr4U35587.10, Jcr4U35596.10, Jcr4U35651.20, Jcr4U35706.10, Jcr4U35719.10, Jcr4U35790.10,
Jcr4U35796.10, Jcr4U35834.10, Jcr4U35910.10, Jcr4U35915.20, Jcr4U35971.10, Jcr4U36046.10, Jcr4U36100.10, Jcr4U36149.10, Jcr4U36151.10, Jcr4U36161.10, Jcr4U36226.10, Jcr4U36241.10, Jcr4U36344.10, Jcr4U36348.10, Jcr4U36391.10, Jcr4U36492.10, Jcr4U36501.10, Jcr4U36621.10, Jcr4U36629.10, Jcr4U36834.10, Jcr4U36868.10, Jcr4U36896.10, Jcr4U36897.20, Jcr4U37045.10, Jcr4U37140.10,
Jcr4U37205.10, Jcr4U37227.10, Jcr4U37252.10, Jcr4U37271.10, Jcr4U37290.10, Jcr4U37294.10, Jcr4U37401.20, Jcr4U37426.10, Jcr4U37431.10, Jcr4U37556.10, Jcr4U37579.10, Jcr4U37606.10, Jcr4U37723.10, Jcr4U37727.10, Jcr4U37748.10, Jcr4U37780.10, Jcr4U37792.20, Jcr4U37796.10, Jcr4U37802.10, Jcr4U37814.10, Jcr4U37848.10, Jcr4U37895.10, Jcr4U37924.10, Jcr4U37958.10, Jcr4U38017.10,
Jcr4U38106.10, Jcr4U38128.10, Jcr4U38166.10, Jcr4U38209.10, Jcr4U38232.10, Jcr4U38296.10, Jcr4U38334.10, Jcr4U38347.10, Jcr4U38379.10, Jcr4U38620.10, Jcr4U38620.30, Jcr4U38709.10, Jcr4U38767.10, Jcr4U38845.10, Jcr4U38898.10, Jcr4U38927.20, Jcr4U38994.10, Jcr4U39004.10, Jcr4U39008.10, Jcr4U39013.10, Jcr4U39069.10, Jcr4U39078.10, Jcr4U39082.10, Jcr4U39131.10, Jcr4U39138.10,
Jcr4U39146.10
